One carbon pool by folate - Porcisia hertigi
KEGG pathway phet00670
Organism: Porcisia hertigi (Eukaryotes > Protists > Euglenozoa > Kinetoplasts)
Genes are placed on KEGG's reference pathway by orthology. The organism may not use every step.
Class: Metabolism > Metabolism of cofactors and vitamins

C1-unit interconversion, eukaryotes (module M00141, complete in this genome):
1. Tetrahydrofolate <=> 5,10-Methylenetetrahydrofolate. 5,10-Methylenetetrahydrofolate + Glycine + H2O <=> Tetrahydrofolate + L-Serine (R00945, EC 2.1.2.1). Catalysed by glycine hydroxymethyltransferase: JKF63_03662 (94289739), JKF63_06779 (94292805).
2. 5,10-Methylenetetrahydrofolate <=> 5,10-Methenyltetrahydrofolate. 5,10-Methylenetetrahydrofolate + NADP+ <=> 5,10-Methenyltetrahydrofolate + NADPH (R01220, EC 1.5.1.5). Catalysed by methylenetetrahydrofolate dehydrogenase (NADP+) / methenyltetrahydrofolate cyclohydrolase / formyltetrahydrofolate synthetase: JKF63_03046 (94289145).
3. 5,10-Methenyltetrahydrofolate <=> 10-Formyltetrahydrofolate. 5,10-Methenyltetrahydrofolate + H2O <=> 10-Formyltetrahydrofolate + H+ (R01655, EC 3.5.4.9). Catalysed by methylenetetrahydrofolate dehydrogenase (NADP+) / methenyltetrahydrofolate cyclohydrolase / formyltetrahydrofolate synthetase: JKF63_03046.
4. 10-Formyltetrahydrofolate <=> Tetrahydrofolate. Tetrahydrofolate + Formate + ATP <=> ADP + Orthophosphate + 10-Formyltetrahydrofolate (R00943, EC 6.3.4.3). Catalysed by methylenetetrahydrofolate dehydrogenase (NADP+) / methenyltetrahydrofolate cyclohydrolase / formyltetrahydrofolate synthetase: JKF63_03046.

Methionine degradation (module M00035, complete in this genome):
1. L-Methionine => S-Adenosyl-L-methionine. Orthophosphate + Diphosphate + S-Adenosyl-L-methionine <=> ATP + L-Methionine + H2O (R00177, EC 2.5.1.6). Catalysed by S-adenosylmethionine synthetase: JKF63_03143 (94289241), JKF63_03144 (94289242).
2. S-Adenosyl-L-methionine => S-Adenosyl-L-homocysteine. S-Adenosyl-L-methionine + DNA cytosine <=> S-Adenosyl-L-homocysteine + 5-Methylcytosine in DNA (R04858, EC 2.1.1.37). Catalysed by DNA (cytosine-5)-methyltransferase 1: JKF63_04621 (94290679).
3. S-Adenosyl-L-homocysteine => L-Homocysteine. S-Adenosyl-L-homocysteine + H2O <=> Adenosine + L-Homocysteine (R00192, EC 3.13.2.1). Catalysed by adenosylhomocysteinase: JKF63_00403 (94286531).
4. L-Serine + L-Homocysteine => L-Cystathionine. L-Serine + L-Homocysteine <=> L-Cystathionine + H2O (R01290, EC 4.2.1.22). Catalysed by cystathionine beta-synthase: JKF63_05411 (94291448), JKF63_05412 (94291449).

Further reactions:
  Tetrahydrofolate <=> 5,10-Methylenetetrahydrofolate. [Protein]-S8-aminomethyldihydrolipoyllysine + Tetrahydrofolate <=> Dihydrolipoylprotein + 5,10-Methylenetetrahydrofolate + Ammonia (R04125, EC 2.1.2.10). Catalysed by glycine cleavage system T protein (aminomethyltransferase): JKF63_00391 (94286519), JKF63_00392 (94286520).
  5,10-Methylenetetrahydrofolate <=> Dihydrofolate. dUMP + 5,10-Methylenetetrahydrofolate <=> Dihydrofolate + dTMP (R02101, EC 2.1.1.45). Catalysed by dihydrofolate reductase / thymidylate synthase: JKF63_07154 (94293172).
  Dihydrofolate <=> Tetrahydrofolate. Tetrahydrofolate + NAD+ <=> Dihydrofolate + NADH + H+ (R00936, EC 1.5.1.3). Catalysed by dihydrofolate reductase / thymidylate synthase: JKF63_07154.
  Dihydrofolate <=> Tetrahydrofolate. Tetrahydrofolate + NADP+ <=> Dihydrofolate + NADPH + H+ (R00939, EC 1.5.1.3). Catalysed by dihydrofolate reductase / thymidylate synthase: JKF63_07154.
  5,10-Methenyltetrahydrofolate => Folinic acid. Folinic acid <=> 5,10-Methenyltetrahydrofolate + H2O (R02300, EC 2.1.2.10). Catalysed by glycine cleavage system T protein (aminomethyltransferase): JKF63_00391, JKF63_00392.
  L-Homocysteine => L-Methionine. S-Methyl-L-methionine + L-Homocysteine <=> 2 L-Methionine (R11063, EC 2.1.1.10). Catalysed by homocysteine S-methyltransferase: JKF63_00917 (94287043).
  Folate => Tetrahydrofolate. Tetrahydrofolate + 2 NAD+ <=> Folate + 2 NADH + 2 H+ (R00937, EC 1.5.1.3). Catalysed by dihydrofolate reductase / thymidylate synthase: JKF63_07154.
  Folate => Tetrahydrofolate. Tetrahydrofolate + 2 NADP+ <=> Folate + 2 NADPH + 2 H+ (R00940, EC 1.5.1.3). Catalysed by dihydrofolate reductase / thymidylate synthase: JKF63_07154.
  Folate <=> Dihydrofolate. Dihydrofolate + NAD+ <=> Folate + NADH + H+ (R02235, EC 1.5.1.3). Catalysed by dihydrofolate reductase / thymidylate synthase: JKF63_07154.
  Folate <=> Dihydrofolate. Dihydrofolate + NADP+ <=> Folate + NADPH + H+ (R02236, EC 1.5.1.3). Catalysed by dihydrofolate reductase / thymidylate synthase: JKF63_07154.

Other genes on the map:
  JKF63_04033 (94290105): glycine cleavage system P protein (glycine dehydrogenase) [K00281; EC 1.4.4.2]
  JKF63_00491 (94286619): dihydrolipoyl dehydrogenase [K00382; EC 1.8.1.4]
  JKF63_02701 (94288802): dihydrolipoyl dehydrogenase [K00382; EC 1.8.1.4]
  JKF63_03974 (94290047): dihydrolipoyl dehydrogenase [K00382; EC 1.8.1.4]
  JKF63_03975 (94290048): dihydrolipoyl dehydrogenase [K00382; EC 1.8.1.4]
  JKF63_01471 (94287595): glycine cleavage system H protein [K02437]

Modules complete in this genome:
  Methionine degradation (M00035)
  C1-unit interconversion, eukaryotes (M00141)
  Glycine cleavage system (M00621)
